# Coenzyme metabolism > thiamine pyrophosphate biosynthesis > thiazole biosynthesis > biosynthetic protein (Thi4)

Organism: Acer truncatum
Source: MapMan bin assignment (PLAZA 5.0)

Genes assigned to this bin (1):
- Atru.chr2.3227

Identifier: 7.2.2.1
Parent bin: Coenzyme metabolism > thiamine pyrophosphate biosynthesis > thiazole biosynthesis
